Gut microbiome atlas model msp_1716: Arginine and proline metabolism
Organism: unclassified Roseburia (metagenomic species pangenome msp_1716)
19 reactions.
The model file names no subsystems; reactions are grouped by the subsystem or pathway that their identifiers have in BiGG, VMH, KEGG or MetaCyc, so a group may be only a fragment of its pathway.

- L-Arginine + H+ => CO2 + Agmatine in the cytosol. L-Arginine carboxy-lyase (EC 4.1.1.19), no gene assigned.
- H2O + Agmatine => Urea + Putrescine in the cytosol. Agmatine amidinohydrolase (EC 3.5.3.11), no gene assigned.
- ATP + Urea + H2CO3 => ADP + Phosphate + H+ + Allophanate in the cytosol. Urea:carbon-dioxide ligase (ADP-forming) (EC 6.3.4.6), no gene assigned.
- 2-Oxoglutarate + Putrescine <=> L-Glutamate + 4-Aminobutanal in the cytosol. putrescine:2-oxoglutarate aminotransferase (EC 2.6.1.29, 2.6.1.82), no gene assigned.
- ATP + L-Glutamate + H+ <=> ADP + L-Glutamyl 5-phosphate in the cytosol. ATP:L-glutamate 5-phosphotransferase (EC 2.7.2.11), no gene assigned.
- NADP + Phosphate + L-Glutamate5-semialdehyde <=> NADPH + L-Glutamyl 5-phosphate in the cytosol. L-Glutamate-5-semialdehyde:NADP+ 5-oxidoreductase (phosphorylationg) (EC 1.2.1.41), no gene assigned.
- Acetyl-CoA + L-Glutamate => CoA + H+ + N-Acetyl-L-glutamate in the cytosol. Acetyl-CoA:L-glutamate N-acetyltransferase (EC 2.3.1.1), no gene assigned.
- L-Glutamate + N-Acetylornithine <=> Ornithine + N-Acetyl-L-glutamate in the cytosol. N2-Acetyl-L-ornithine:L-glutamate N-acetyltransferase (EC 2.3.1.35), no gene assigned.
- Ornithine + H+ => CO2 + Putrescine in the cytosol. L-Ornithine carboxy-lyase (EC 4.1.1.17), no gene assigned.
- Ornithine => NH3 + H+ + L-Proline in the cytosol. L-Ornithine ammonia-lyase(cyclizing) (EC 4.3.1.12), no gene assigned.
- NAD + L-Proline <=> NADH + H+ + 1-Pyrroline-5-carboxylate in the cytosol. L-Proline:NAD+ 5-oxidoreductase (EC 1.5.1.2), no gene assigned.
- NADP + L-Proline <=> NADPH + H+ + 1-Pyrroline-5-carboxylate in the cytosol. L-Proline:NADP+ 5-oxidoreductase (EC 1.5.1.2), no gene assigned.
- Ornithine + Carbamoylphosphate => Phosphate + 2 H+ + Citrulline in the cytosol. Carbamoyl-phosphate:L-ornithine carbamoyltransferase (EC 2.1.3.3), no gene assigned.
- ATP + H+ + N-Acetyl-L-glutamate <=> ADP + n-acetylglutamyl-phosphate in the cytosol. ATP:N-acetyl-L-glutamate 5-phosphotransferase (EC 2.7.2.8), no gene assigned.
- NADP + Phosphate + 2-Acetamido-5-oxopentanoate <=> NADPH + n-acetylglutamyl-phosphate in the cytosol. N-Acetyl-L-glutamate-5-semialdehyde:NADP+ 5-oxidoreductase (EC 1.2.1.38), no gene assigned.
- 2-Oxoglutarate + N-Acetylornithine <=> L-Glutamate + 2-Acetamido-5-oxopentanoate in the cytosol. N2-Acetyl-L-ornithine:2-oxoglutarate aminotransferase (EC 2.6.1.11), no gene assigned.
- H2O + NAD + 4-Aminobutanal => NADH + 2 H+ + GABA in the cytosol. 4-aminobutanal:NAD+ 1-oxidoreductase (EC 1.2.1.19, 1.2.1.3), no gene assigned.
- NAD + trans-4-Hydroxy-L-proline <=> NADH + H+ + 3-Hydroxy-L-1-pyrroline-5-carboxylate in the cytosol. trans-4-Hydroxy-L-proline:NAD+ 5-oxidoreductase (EC 1.5.1.2, 1.5.1.12), no gene assigned.
- NADP + trans-4-Hydroxy-L-proline <=> NADPH + H+ + 3-Hydroxy-L-1-pyrroline-5-carboxylate in the cytosol. trans-4-Hydroxy-L-proline:NADP+ 5-oxidoreductase (EC 1.5.1.2, 1.5.1.12), no gene assigned.